Organism: Halalkaliarchaeum desulfuricum. Proteins placed by automatic annotation (unreviewed entries).

Sub-pathway: L-lysine from L-alpha-aminoadipate (Thermus route)
Step 2 of 5: [amino-group carrier protein]-L-2-aminoadipate 6-kinase (EC 2.7.2.17); [amino-group carrier protein]-L-glutamate 6-kinase (EC 2.7.2.19). Genes: argB (AArcSl_0041, A0A343TF27)
  [amino-group carrier protein]-C-terminal-N-(1,4-dicarboxybutan-1-yl)-L-glutamine + ATP = [amino-group carrier protein]-C-terminal-N-(1-carboxy-5-phosphooxy-5-oxopentan-1-yl)-L-glutamine + ADP [RHEA:41944]
  [amino-group carrier protein]-C-terminal-gamma-(L-glutamyl)-L-glutamate + ATP = [amino-group carrier protein]-C-terminal-gamma-(5-phospho-L-glutamyl)-L-glutamate + ADP [RHEA:52632]
Step 3 of 5: [amino-group carrier protein]-6-phospho-L-2-aminoadipate reductase (EC 1.2.1.103); [amino-group carrier protein]-5-phospho-L-glutamate reductase (EC 1.2.1.106). Genes: argC (AArcSl_0042, A0A343TF28)
  [amino-group carrier protein]-C-terminal-N-(1-carboxy-5-oxopentan-1-yl)-L-glutamine + phosphate + NADP(+) = [amino-group carrier protein]-C-terminal-N-(1-carboxy-5-phosphooxy-5-oxopentan-1-yl)-L-glutamine + NADPH + H(+) [RHEA:41948]
  [amino-group carrier protein]-C-terminal-gamma-(L-glutamyl-5-semialdehyde)-L-glutamate + phosphate + NADP(+) = [amino-group carrier protein]-C-terminal-gamma-(5-phospho-L-glutamyl)-L-glutamate + NADPH + H(+) [RHEA:52668]
Step 4 of 5: [amino group carrier protein]-gamma-(L-lysyl)-L-glutamate aminotransferase (EC 2.6.1.118); [amino-group carrier protein]-gamma-(L-ornithyl)-L-glutamate aminotransferase (EC 2.6.1.124). Genes: argD (AArcSl_0040, A0A343TF26)
  [amino-group carrier protein]-C-terminal-gamma-(L-lysyl)-L-glutamate + 2-oxoglutarate = [amino-group carrier protein]-C-terminal-N-(1-carboxy-5-oxopentan-1-yl)-L-glutamine + L-glutamate [RHEA:41952]
  [amino-group carrier protein]-C-terminal-gamma-(L-ornithyl)-L-glutamate + 2-oxoglutarate = [amino-group carrier protein]-C-terminal-gamma-(L-glutamyl-5-semialdehyde)-L-glutamate + L-glutamate [RHEA:52672]
Step 5 of 5: [amino group carrier protein]-lysine hydrolase (EC 3.5.1.130); [amino group carrier protein]-ornithine hydrolase (EC 3.5.1.132). Genes: argE (AArcSl_0039, A0A343TF25)
  [amino-group carrier protein]-C-terminal-gamma-(L-lysyl)-L-glutamate + H2O = [amino-group carrier protein]-C-terminal-L-glutamate + L-lysine [RHEA:48684]
  [amino-group carrier protein]-C-terminal-gamma-(L-ornithyl)-L-glutamate + H2O = [amino-group carrier protein]-C-terminal-L-glutamate + L-ornithine [RHEA:52676]

Pathway: L-lysine biosynthesis via AAA pathway (amino-acid biosynthesis) in Halalkaliarchaeum desulfuricum.
